# RNA processing > pre-mRNA splicing > U2-type-intron-specific major spliceosome > U5 small nuclear ribonucleoprotein particle (snRNP) > protein factor (snRNP40/U5-40kDa)

Organism: Salvia bowleyana
Source: MapMan bin assignment (PLAZA 5.0)

Genes assigned to this bin (1):
- SalBow6G4087

Identifier: 16.2.1.4.3
Parent bin: RNA processing > pre-mRNA splicing > U2-type-intron-specific major spliceosome > U5 small nuclear ribonucleoprotein particle (snRNP)
